Organism: Aestuariirhabdus litorea. Proteins placed by automatic annotation (unreviewed entries).

Sub-pathway: (R)-pantoate from 3-methyl-2-oxobutanoate
Step 1 of 2: 3-methyl-2-oxobutanoate hydroxymethyltransferase (EC 2.1.2.11). Genes: panB (D0544_10210, A0A3P3VN38)
  (6R)-5,10-methylene-5,6,7,8-tetrahydrofolate + 3-methyl-2-oxobutanoate + H2O = 2-dehydropantoate + (6S)-5,6,7,8-tetrahydrofolate [RHEA:11824]
Step 2 of 2: 2-dehydropantoate 2-reductase (EC 1.1.1.169). Genes: D0544_15910 (A0A3P3VNT4)
  (R)-pantoate + NADP(+) = 2-dehydropantoate + NADPH + H(+) [RHEA:16233]

Sub-pathway: (R)-pantothenate from (R)-pantoate and beta-alanine
Step 1 of 1: pantoate--beta-alanine ligase (AMP-forming) (EC 6.3.2.1). Genes: panC (D0544_10215, A0A3P3VIS1)
  (R)-pantoate + beta-alanine + ATP = (R)-pantothenate + AMP + diphosphate + H(+) [RHEA:10912]

Pathway: (R)-pantothenate biosynthesis (cofactor biosynthesis) in Aestuariirhabdus litorea.
